# Cell cycle organisation > DNA replication > endoreduplication > somatic DNA topoisomerase VI complex > subunit TOP6A

Organism: Lupinus albus
Source: MapMan bin assignment (PLAZA 5.0)

Genes assigned to this bin (1):
- Lalb_Chr21g0314581

Identifier: 13.2.6.1.1
Parent bin: Cell cycle organisation > DNA replication > endoreduplication > somatic DNA topoisomerase VI complex
